Organism: endosymbiont of Escarpia spicata. Proteins placed by automatic annotation (unreviewed entries).

Member: dTDP-4-dehydrorhamnose reductase (EC 1.1.1.133). Genes: rfbD (DIZ78_02380, A0A370DR00)
  dTDP-beta-L-rhamnose + NADP(+) = dTDP-4-dehydro-beta-L-rhamnose + NADPH + H(+) [RHEA:21796]

Pathway: LPS O-antigen biosynthesis (bacterial outer membrane biogenesis) in endosymbiont of Escarpia spicata.
